EMBL GEMs Algoriphagus aquimarinus DSM 23399: Vitamins and Cofactor Biosynthesis
Organism: Algoriphagus aquimarinus DSM 23399
3 reactions and 3 genes.
The model file names no subsystems; reactions are grouped by the subsystem or pathway that their identifiers have in BiGG, VMH, KEGG or MetaCyc, so a group may be only a fragment of its pathway.

1. Acyl Carrier Protein Synthase, EC 3.6.1.-
   Coenzyme A + H2O => 2 H+ + Pantetheine 4'-phosphate + Adenosine 3',5'-bisphosphate  (cytosol)
   Genes: WP_092899936.1

2. Oxygen Independent coproporphyrinogen-III oxidase
   2 S-Adenosyl-L-methionine + Coproporphyrinogen III + 2 Nicotinamide adenine dinucleotide phosphate - reduced + 2 Ferredoxin (oxidized form 4:2) => 2 CO2 + 2 5'-Deoxyadenosine + 2 H+ + 2 L-Methionine + 2 Nicotinamide adenine dinucleotide phosphate + Protoporphyrinogen IX + 2 Ferredoxin (reduced form 4:2)  (cytosol)
   Genes: WP_092894941.1

3. Phosphopantothenate-cysteine ligase, EC 6.3.2.5
   D-4'-Phosphopantothenate + CTP + L-Cysteine => N-((R)-4-Phosphopantothenoyl)-L-cysteine + CDP + H+ + Phosphate  (cytosol)
   Genes: WP_092900609.1